One subsystem of EMBL GEMs Cyclobacterium halophilum IBRC M 10761, a genome-scale metabolic model of Cyclobacterium halophilum IBRC M 10761: 3 reactions.
The model file names no subsystems; reactions are grouped by the subsystem or pathway that their identifiers have in BiGG, VMH, KEGG or MetaCyc, so a group may be only a fragment of its pathway.

- Alpha-D-Galactose 1-phosphate + H+ + UTP <-> Diphosphate + UDPgalactose in the cytosol. Galactose 1 phosphate uridylyltransferase (EC 2.7.7.64), no gene assigned.
- H2O + Tryptophanyl-beta-D-glucuronide -> D-Glucuronate + H+ + L-Tryptophan in the cytosol. Beta-glucuronidase (tryptophanyl), no gene assigned.
- L-Tryptophan + UDP-D-glucuronate <-> UDP + Tryptophanyl-beta-D-glucuronide in the cytosol. Glucuronosyltransferase (tryptophanyl), no gene assigned.

Subsystem: Galactose metabolism